C5-Branched dibasic acid metabolism - Desulfosporosinus acidiphilus
KEGG pathway dai00660
Organism: Desulfosporosinus acidiphilus (Prokaryotes > Bacteria > Clostridia > Desulfosporosinus)
Projected from a reference pathway through KEGG orthologs, so not all of it need apply to this organism.
Class: Metabolism > Carbohydrate metabolism

[Isoleucine biosynthesis, pyruvate => 2-oxobutanoate (module M00535, partly present)]
1. Pyruvate => (R)-2-Methylmalate. Reaction R07399. No gene is listed for this step.
2. (R)-2-Methylmalate <=> 2-Methylmaleate. (R)-2-Methylmalate <=> 2-Methylmaleate + H2O (R03896, EC 4.2.1.35). Catalysed by 3-isopropylmalate/(R)-2-methylmalate dehydratase large subunit: Desaci_3251; 3-isopropylmalate/(R)-2-methylmalate dehydratase small subunit: Desaci_3250.
3. 2-Methylmaleate <=> D-erythro-3-Methylmalate. 2-Methylmaleate + H2O <=> D-erythro-3-Methylmalate (R03898, EC 4.2.1.35). Catalysed by 3-isopropylmalate/(R)-2-methylmalate dehydratase large subunit: Desaci_3251; 3-isopropylmalate/(R)-2-methylmalate dehydratase small subunit: Desaci_3250.
4. D-erythro-3-Methylmalate <=> 2-Oxobutanoate. 2-Oxobutanoate + CO2 + NADH + H+ <=> D-erythro-3-Methylmalate + NAD+ (R00994, EC 1.1.1.85). Catalysed by 3-isopropylmalate dehydrogenase: Desaci_3249.

[Further reactions]
  Pyruvate => Parapyruvate. Parapyruvate <=> 2 Pyruvate (R00008, EC 4.1.3.17). Catalysed by 4-hydroxy-4-methyl-2-oxoglutarate aldolase: Desaci_1689.
  Pyruvate => (S)-2-Acetolactate. (S)-2-Acetolactate + CO2 <=> 2 Pyruvate (R00226, EC 2.2.1.6). Catalysed by acetolactate synthase I/II/III large subunit: Desaci_3254, Desaci_1125; acetolactate synthase I/III small subunit: Desaci_3253, Desaci_1126.
  L-threo-3-Methylaspartate <=> L-Glutamate (R00262, EC 5.4.99.1). Catalysed by methylaspartate mutase sigma subunit: Desaci_4376; methylaspartate mutase epsilon subunit: Desaci_4374.
  Itaconate <=> Itaconyl-CoA. ATP + Itaconate + CoA <=> ADP + Orthophosphate + Itaconyl-CoA (R02404, EC 6.2.1.5). Catalysed by succinyl-CoA synthetase alpha subunit: Desaci_0693, Desaci_2384, Desaci_1891, Desaci_0227; succinyl-CoA synthetase beta subunit: Desaci_0692, Desaci_2383, Desaci_1890, Desaci_0225.
  L-threo-3-Methylaspartate => Mesaconate. L-threo-3-Methylaspartate <=> Mesaconate + Ammonia (R03696, EC 4.3.1.2). Catalysed by methylaspartate ammonia-lyase: Desaci_4373.
